Organism: Micromonospora nigra. Proteins placed by automatic annotation (unreviewed entries).

Sub-pathway: D-alanine from L-alanine
Step 1 of 1: alanine racemase (EC 5.1.1.1). Genes: GA0070616_0523 (A0A1C6RC51), GA0070616_1799 (A0A1C6RR37)
  L-alanine = D-alanine [RHEA:20249]

Pathway: D-alanine biosynthesis (amino-acid biosynthesis) in Micromonospora nigra.
